Galactose metabolism in Prosthecobacter fusiformis

Class: Carbohydrate metabolism. Proteins placed by automatic annotation (unreviewed entries).

Member: UDP-glucose 4-epimerase (EC 5.1.3.2). Genes: EI77_02446 (A0A4V6Q5E5)
  UDP-alpha-D-glucose = UDP-alpha-D-galactose [RHEA:22168]
